Organism: Penicillium italicum. Proteins placed by automatic annotation (unreviewed entries).

Sub-pathway: 2-oxobutanoate from L-threonine
Step 1 of 1: threonine ammonia-lyase (EC 4.3.1.19). Genes: PITC_030520 (A0A0A2LGK2)
  L-threonine = 2-oxobutanoate + NH4(+) [RHEA:22108]

Sub-pathway: L-isoleucine from 2-oxobutanoate
Step 1 of 4: acetolactate synthase (EC 2.2.1.6). Genes: PITC_060880 (A0A0A2LCR1)
  2 pyruvate + H(+) = (2S)-2-acetolactate + CO2 [RHEA:25249]
Step 2 of 4: ketol-acid reductoisomerase (NADP(+)) (EC 1.1.1.86); ketol-acid reductoisomerase [NAD(P)(+)] (EC 1.1.1.383). Genes: PITC_039130 (A0A0A2L0X1)
  (2R)-2,3-dihydroxy-3-methylbutanoate + NADP(+) = (2S)-2-acetolactate + NADPH + H(+) [RHEA:22068]
  (2R,3R)-2,3-dihydroxy-3-methylpentanoate + NADP(+) = (S)-2-ethyl-2-hydroxy-3-oxobutanoate + NADPH + H(+) [RHEA:13493]
Step 3 of 4: dihydroxy-acid dehydratase (EC 4.2.1.9). Genes: PITC_027630 (A0A0A2L560), PITC_016130 (A0A0A2LF02)
  (2R)-2,3-dihydroxy-3-methylbutanoate = 3-methyl-2-oxobutanoate + H2O [RHEA:24809]
  (2R,3R)-2,3-dihydroxy-3-methylpentanoate = (S)-3-methyl-2-oxopentanoate + H2O [RHEA:27694]

Not placed at a step:
Other members. Genes: PITC_071290 (A0A0A2KL34)

Pathway: L-isoleucine biosynthesis (amino-acid biosynthesis) in Penicillium italicum.
